One subsystem of AGORA2 Methylobacterium populi BJ001, a genome-scale metabolic model of Methylobacterium populi BJ001, version 2.01: 22 reactions and 17 genes.
Reactions are grouped by the subsystem they have in other AGORA2 strains.

- ADP [cytoplasm] + 4 H+ [periplasm] + phosphate [cytoplasm] -> ATP [cytoplasm] + H2O [cytoplasm] + 3 H+ [cytoplasm]. ATP synthase (four protons for one ATP), periplasmatic, no gene assigned.
- 2 Ferrocytochrome C + 2 H+ + 0.5 O2 -> 2 Ferricytochrome c + H2O in the cytoplasm. cytochrome-c oxidase (2 protons) (EC 1.9.3.1), encoded by g.1485.peg.2916 or g.1485.peg.4862 or g.1485.peg.4889 or g.1485.peg.2958 or g.1485.peg.4756 or g.1485.peg.4051 or g.1485.peg.2466. MetaNetX MNXR68605.
- 2 Ferrocytochrome C [cytoplasm] + 6 H+ [cytoplasm] + 0.5 O2 [cytoplasm] -> 2 Ferricytochrome c [cytoplasm] + H2O [cytoplasm] + 4 H+ [periplasm]. cytochrome-c oxidase (H+/e- = 2), periplasmatic, no gene assigned.
- 2 H+ [cytoplasm] + 0.5 O2 [cytoplasm] + Ubiquinol-8 [cytoplasm] -> H2O [cytoplasm] + 2 H+ [periplasm] + Ubiquinone-8 [cytoplasm]. cytochrome oxidase bd (ubiquinol-8: 2 protons), periplasmatic, no gene assigned.
- Reduced FMN + Isethionic acid + O2 -> FMN + glycolaldehyde + H2O + H+ + Sulfite in the cytoplasm. FMNH2-dependent monooxygenase (EC 1.14.14.5), encoded by g.1485.peg.2182 or g.1485.peg.4945. MetaNetX MNXR82815.
- Reduced FMN + methanesulfonate + O2 -> formaldehyde + FMN + H2O + H+ + Sulfite in the cytoplasm. FMNH2-dependent monooxygenase (methanesulfonate) (EC 1.14.14.34, 1.14.14.5, 1.14.14.), encoded by g.1485.peg.4945 or g.1485.peg.2182. MetaNetX MNXR82816.
- ethanesulfonate + Reduced FMN + O2 -> Acetaldehyde + FMN + H2O + H+ + Sulfite in the cytoplasm. FMNH2-dependent monooxygenase (ethanesulfonate), encoded by g.1485.peg.4945 or g.1485.peg.2182. MetaNetX MNXR82817.
- butanesulfonate + Reduced FMN + O2 -> Butanal + FMN + H2O + H+ + Sulfite in the cytoplasm. FMNH2-dependent monooxygenase (butanesulfonate) (EC 1.14.14.5), encoded by g.1485.peg.4945 or g.1485.peg.2182. MetaNetX MNXR82818.
- Reduced FMN + hexanesulfonate + O2 -> FMN + H2O + H+ + hexanal + Sulfite in the cytoplasm. FMN-dependent monooxygenase (hexanesulfonate), encoded by g.1485.peg.2182 or g.1485.peg.4945. MetaNetX MNXR94327.
- Reduced FMN + O2 + sulfoacetate -> FMN + glyoxylate + H2O + H+ + Sulfite in the cytoplasm. FMNH2-dependent monooxygenase (sulfoacetate), encoded by g.1485.peg.2182 or g.1485.peg.4945. MetaNetX MNXR82820.
- 2 Fe2+ + H+ + NAD+ <-> 2 Fe3+ + NADH in the cytoplasm. Fe2 NAD oxidoreductase, encoded by g.1485.peg.3417 or g.1485.peg.2844 or g.1485.peg.4475. MetaNetX MNXR7459.
- Reduced ferredoxin + NADP+ <-> Oxidized ferredoxin + H+ + NADPH in the cytoplasm. ferredoxin oxidoreductase (EC 1.18.1.2), encoded by g.1485.peg.1288. MetaNetX MNXR2293.
- Hydrogen [cytoplasm] + 2 H+ [cytoplasm] + Ubiquinone-8 [cytoplasm] -> 2 H+ [periplasm] + Ubiquinol-8 [cytoplasm]. hydrogenase (ubiquinone-8: 2 protons), periplasmatic, no gene assigned.
- H+ + NADH + Ubiquinone-8 -> NAD+ + Ubiquinol-8 in the cytoplasm. NADH dehydrogenase (ubiquinone-8 ) (EC 1.6.5.3), encoded by g.1485.peg.2644. MetaNetX MNXR83430.
- 4.5 H+ [cytoplasm] + NADH [cytoplasm] + Ubiquinone-8 [cytoplasm] -> 3.5 H+ [periplasm] + NAD+ [cytoplasm] + Ubiquinol-8 [cytoplasm]. NADH dehydrogenase (ubiquinone-8 & 3.5 protons), periplasmatic, no gene assigned.
- 2-Demethylmenaquinone 8 + H+ + NADH -> 2-Demethylmenaquinol 8 + NAD+ in the cytoplasm. NADH dehydrogenase (demethylmenaquinone-8 & 0 protons) (EC 1.6.5.3), encoded by g.1485.peg.2644. MetaNetX MNXR26765.
- 5 H+ + 3 NADH + Nitrite -> 2 H2O + 3 NAD+ + Ammonium in the cytoplasm. nitrite Reductase (NADH) (EC 1.7.1.15), encoded by 441620.7.5041_49.peg. MetaNetX MNXR83471.
- 5 H+ + 3 NADPH + Nitrite -> 2 H2O + 3 NADP+ + Ammonium in the cytoplasm. Nitrite reductase (NADP) (EC 1.7.1.4), encoded by 441620.7.5041_49.peg. MetaNetX MNXR83472.
- methanol + Pyrroloquinoline-quinone -> formaldehyde + Reduced pyrroloquinoline-quinone in the cytoplasm. Pyrroloquinoline-quinone dehydrogenase, encoded by g.1485.peg.214 or g.1485.peg.4757. MetaNetX MNXR84532.
- 4 H+ [cytoplasm] + Menaquinol 8 [cytoplasm] + 0.5 O2 [cytoplasm] -> H2O [cytoplasm] + 4 H+ [periplasm] + Menaquinone 8 [cytoplasm]. Cytochrome oxidase, proton pump (Menaquinol), periplasmatic, no gene assigned.
- H+ + Menaquinone 8 + NADH -> Menaquinol 8 + NAD+ in the cytoplasm. NADH dehydrogenase (menaquinone-8 & 0 protons) (EC 1.6.5.3), encoded by g.1485.peg.2644. MetaNetX MNXR83428.
- 2 H+ [cytoplasm] + Menaquinol 8 [cytoplasm] + 0.5 O2 [cytoplasm] -> H2O [cytoplasm] + 2 H+ [periplasm] + Menaquinone 8 [cytoplasm]. cytochrome oxidase bd (menaquinol-8: 2 protons), periplasmatic, no gene assigned.

Subsystem: Respiration